CDP-diacylglycerol biosynthesis in Cystoisospora suis

Class: Phospholipid metabolism. Proteins placed by automatic annotation (unreviewed entries).

Sub-pathway: CDP-diacylglycerol from sn-glycerol 3-phosphate
Step 3 of 3: phosphatidate cytidylyltransferase (EC 2.7.7.41). Genes: CSUI_007350 (A0A2C6KNX4)
  a 1,2-diacyl-sn-glycero-3-phosphate + CTP + H(+) = a CDP-1,2-diacyl-sn-glycerol + diphosphate [RHEA:16229]

Not placed at a step:
Other members. Genes: CSUI_005309 (A0A2C6KK21)
